One subsystem of AGORA2 Peptoniphilus grossensis 35 6 1, a genome-scale metabolic model of Peptoniphilus grossensis 35 6 1, version 2.01: 123 reactions and 109 genes.
Reactions are grouped by the subsystem they have in other AGORA2 strains.

1. Demand for ATP, Cytosolic
   ATP + Water => ADP + proton + hydrogenphosphate  (cytoplasm)

2. DNA replication
   => DNA replication  (cytoplasm)
   Genes: unknown gene and BIV18_RS00155 and BIV18_RS10095 and unknown gene and BIV18_RS01255 and BIV18_RS05850 and (BIV18_RS09600 or BIV18_RS08880) and (BIV18_RS09900 or BIV18_RS03565 or BIV18_RS02740) and BIV18_RS09105 and unknown genes and BIV18_RS04110 and BIV18_RS00325 and BIV18_RS05855 and (BIV18_RS05830 or BIV18_RS02240 or BIV18_RS10090) and BIV18_RS06255 and BIV18_RS09390 and BIV18_RS09110 and BIV18_RS01385 and BIV18_RS05835 and (BIV18_RS09335 or BIV18_RS00150) and BIV18_RS02665

3. Protein biosynthesis
   => Protein biosynthesis  (cytoplasm)
   Genes: BIV18_RS03645 and (BIV18_RS03150 or BIV18_RS04330) and BIV18_RS06250 and BIV18_RS05385 and BIV18_RS03195 and BIV18_RS07900 and BIV18_RS03250 and BIV18_RS04720 and BIV18_RS07835 and BIV18_RS07910 and BIV18_RS08770 and BIV18_RS02355 and BIV18_RS07950 and BIV18_RS06260 and BIV18_RS07945 and BIV18_RS08835 and unknown gene and BIV18_RS00170 and BIV18_RS07955 and BIV18_RS02625 and BIV18_RS04715 and BIV18_RS07825 and BIV18_RS08960 and BIV18_RS07895 and BIV18_RS07855 and BIV18_RS03200 and BIV18_RS03665 and BIV18_RS07880 and BIV18_RS02425 and BIV18_RS07865 and BIV18_RS00165 and BIV18_RS07905 and BIV18_RS01280 and unknown gene and BIV18_RS07875 and BIV18_RS02645 and BIV18_RS03940 and BIV18_RS05860 and BIV18_RS09185 and BIV18_RS01670 and BIV18_RS08905 and BIV18_RS07920 and BIV18_RS00740 and BIV18_RS01415 and BIV18_RS07870 and BIV18_RS00295 and BIV18_RS01175 and BIV18_RS07850 and BIV18_RS09320 and BIV18_RS02910 and BIV18_RS01275 and BIV18_RS04315 and BIV18_RS07830 and BIV18_RS02780 and BIV18_RS02360 and BIV18_RS02905 and BIV18_RS03640 and BIV18_RS07820 and BIV18_RS03950 and BIV18_RS00160 and BIV18_RS07840 and BIV18_RS02695 and BIV18_RS00300 and BIV18_RS02525 and BIV18_RS06805 and BIV18_RS05240 and BIV18_RS03145 and BIV18_RS05090 and BIV18_RS07965 and BIV18_RS03635 and BIV18_RS07860 and BIV18_RS03135 and BIV18_RS07890 and BIV18_RS07845 and BIV18_RS07885 and BIV18_RS02885 and BIV18_RS07915

4. RNA transcription
   => RNA transcription  (cytoplasm)
   Genes: BIV18_RS02630 and unknown gene and BIV18_RS05595 and unknown gene and BIV18_RS02380 and unknown gene and BIV18_RS02675 and BIV18_RS05865 and BIV18_RS01250 and BIV18_RS02385 and unknown gene and BIV18_RS07960 and BIV18_RS02730

Boundary reactions, cytoplasm, leaves the system: 4-Hydroxy-benzyl alcohol; 5-deoxyribose; Biotin; L-homocysteine.

Boundary reactions, extracellular, both ways: 1,2-Diacyl-sn-glycerol (dioctadecanoyl, n-C18:0); meso-2,6-Diaminoheptanedioate; 2-Dehydro-3-deoxy-D-gluconate; 4-hydroxybenzoate; Acetate; Acetaldehyde; N-acetyl-D-glucosamine; Adenosine; L-alanine; L-alanyl-L-aspartate; L-alanyl-L-glutamine; L-alanyl-L-glutamate; L-alanylglycine; L-alanyl-L-histidine; L-alanyl-L-leucine; L-alanyl-L-threonine; Allantoin; L-arabinose; Arbutin; L-arginine; Arsenobetaine; L-aspartate; Biotin; Butyrate; benzoate; Benzamide; calcium(2+); Cadmium; L-cysteinylglycine; Choline; Choline sulfate; Chloride; Carbon dioxide; Co2+; L-Carnitine; chromate; cytosine; Cu2+; Dephospho-CoA; 2-deoxy-D-ribose; Ethanol; Fe2+; Fe3+; Folate; Formate; D-Fructose; Fumarate; galactitol; D-Glucosamine; D-glucose; L-glutamate; Glutarate; Glycyl-L-asparagine; Glycyl-L-aspartate; glycine betaine; Glycerol 3-phosphate; Gly-Cys; Glycyl-L-glutamine; Glycyl-L-glutamate; Glycylleucine; Glycyl-L-methionine; Glycylphenylalanine; Glycylproline; Glycyl-L-tyrosine; proton; Water; Hg2+; L-histidine; Hypoxanthine; L-isoleucine; Indole; potassium; D-lactate; L-leucine; Maltose; D-Mannose; D-Methionine; L-methionine; L-methionyl-L-alanine; L-methionine-R-sulfoxide; L-Methionine Sulfoxide; magnesium; Mn2+; D-Mannitol; Menaquinone 7; Sodium; Nicotinate; Ammonium; O2; Ornithine; Lead; L-phenylalanine; Protoheme; hydrogenphosphate; (R)-Pantothenate; Putrescine; D-ribose; Riboflavin; Salicin; D-glucitol; L-serine; Siroheme; sulfate; Spermidine; Succinate; Sucrose; Thiamin; Trehalose; L-tryptophan; L-tyrosine; uracil; L-valine; Zinc.

Boundary reactions, cytoplasm, both ways: Produced biomass; Peptidoglycan polymer (n-1 subunits).

Genes: BIV18_RS00155, BIV18_RS10095, BIV18_RS01255, BIV18_RS05850, BIV18_RS09600, BIV18_RS08880, BIV18_RS09900, BIV18_RS03565, BIV18_RS02740, BIV18_RS09105, BIV18_RS04110, BIV18_RS00325, BIV18_RS05855, BIV18_RS05830, BIV18_RS02240, BIV18_RS10090, BIV18_RS06255, BIV18_RS09390, BIV18_RS09110, BIV18_RS01385, BIV18_RS05835, BIV18_RS09335, BIV18_RS00150, BIV18_RS02665, BIV18_RS03645, BIV18_RS03150, BIV18_RS04330, BIV18_RS06250, BIV18_RS05385, BIV18_RS03195, BIV18_RS07900, BIV18_RS03250, BIV18_RS04720, BIV18_RS07835, BIV18_RS07910, BIV18_RS08770, BIV18_RS02355, BIV18_RS07950, BIV18_RS06260, BIV18_RS07945, BIV18_RS08835, BIV18_RS00170, BIV18_RS07955, BIV18_RS02625, BIV18_RS04715, BIV18_RS07825, BIV18_RS08960, BIV18_RS07895, BIV18_RS07855, BIV18_RS03200, BIV18_RS03665, BIV18_RS07880, BIV18_RS02425, BIV18_RS07865, BIV18_RS00165, BIV18_RS07905, BIV18_RS01280, BIV18_RS07875, BIV18_RS02645, BIV18_RS03940, BIV18_RS05860, BIV18_RS09185, BIV18_RS01670, BIV18_RS08905, BIV18_RS07920, BIV18_RS00740, BIV18_RS01415, BIV18_RS07870, BIV18_RS00295, BIV18_RS01175, BIV18_RS07850, BIV18_RS09320, BIV18_RS02910, BIV18_RS01275, BIV18_RS04315, BIV18_RS07830, BIV18_RS02780, BIV18_RS02360, BIV18_RS02905, BIV18_RS03640, BIV18_RS07820, BIV18_RS03950, BIV18_RS00160, BIV18_RS07840, BIV18_RS02695, BIV18_RS00300, BIV18_RS02525, BIV18_RS06805, BIV18_RS05240, BIV18_RS03145, BIV18_RS05090, BIV18_RS07965, BIV18_RS03635, BIV18_RS07860, BIV18_RS03135, BIV18_RS07890, BIV18_RS07845, BIV18_RS07885, BIV18_RS02885, BIV18_RS07915, BIV18_RS02630, BIV18_RS05595, BIV18_RS02380, BIV18_RS02675, BIV18_RS05865, BIV18_RS01250, BIV18_RS02385, BIV18_RS07960, BIV18_RS02730

Subsystem: Exchange/demand reaction